# Citrate cycle (TCA cycle) - Acidovorax carolinensis NA2
KEGG pathway acid00020
Organism: Acidovorax carolinensis NA2 (Prokaryotes > Bacteria > Betaproteobacteria > Acidovorax)
Genes are placed on KEGG's reference pathway by orthology. The organism may not use every step.
Class: Metabolism > Carbohydrate metabolism

[Citrate cycle (TCA cycle, Krebs cycle) (module M00009, complete in this genome)]
1. Acetyl-CoA + Oxaloacetate <=> Citrate. Citrate + CoA <=> Acetyl-CoA + H2O + Oxaloacetate (R00351, EC 2.3.3.1, 2.3.3.5). Catalysed by citrate synthase: CBP33_06280; 2-methylcitrate synthase: CBP33_18955.
2. Citrate <=> Isocitrate. Citrate <=> cis-Aconitate + H2O (R01325, EC 4.2.1.3). Catalysed by aconitate hydratase: acnA (CBP33_04760); aconitate hydratase 2 / 2-methylisocitrate dehydratase: CBP33_06330. Then: Isocitrate <=> cis-Aconitate + H2O (R01900, EC 4.2.1.3). Catalysed by aconitate hydratase: acnA; aconitate hydratase 2 / 2-methylisocitrate dehydratase: CBP33_06330. Alternatively: Citrate <=> Isocitrate (R01324, EC 4.2.1.3). Catalysed by aconitate hydratase: acnA; aconitate hydratase 2 / 2-methylisocitrate dehydratase: CBP33_06330.
3. Isocitrate => 2-Oxoglutarate. Isocitrate + NADP+ <=> Oxalosuccinate + NADPH + H+ (R01899, EC 1.1.1.42). Catalysed by isocitrate dehydrogenase: CBP33_09450, CBP33_09455. Then: Oxalosuccinate <=> 2-Oxoglutarate + CO2 (R00268, EC 1.1.1.42). Catalysed by isocitrate dehydrogenase: CBP33_09450, CBP33_09455. Alternatively: Isocitrate + NADP+ <=> 2-Oxoglutarate + CO2 + NADPH + H+ (R00267, EC 1.1.1.42). Catalysed by isocitrate dehydrogenase: CBP33_09450, CBP33_09455.
4. 2-Oxoglutarate + Enzyme N6-(lipoyl)lysine => [Dihydrolipoyllysine-residue succinyltransferase] S-succinyldihydrolipoyllysine. 2-Oxoglutarate + Thiamin diphosphate <=> 3-Carboxy-1-hydroxypropyl-ThPP + CO2 (R00621, EC 1.2.4.2). Catalysed by 2-oxoglutarate dehydrogenase E1 component: CBP33_09135. Then: 3-Carboxy-1-hydroxypropyl-ThPP + Enzyme N6-(lipoyl)lysine <=> [Dihydrolipoyllysine-residue succinyltransferase] S-succinyldihydrolipoyllysine + Thiamin diphosphate (R03316, EC 1.2.4.2). Catalysed by 2-oxoglutarate dehydrogenase E1 component: CBP33_09135. Alternatively: 2-Oxoglutarate + Enzyme N6-(lipoyl)lysine <=> [Dihydrolipoyllysine-residue succinyltransferase] S-succinyldihydrolipoyllysine + CO2 (R01700, EC 1.2.4.2). Catalysed by 2-oxoglutarate dehydrogenase E1 component: CBP33_09135.
5. [Dihydrolipoyllysine-residue succinyltransferase] S-succinyldihydrolipoyllysine <=> Succinyl-CoA + Enzyme N6-(dihydrolipoyl)lysine. Succinyl-CoA + Enzyme N6-(dihydrolipoyl)lysine <=> CoA + [Dihydrolipoyllysine-residue succinyltransferase] S-succinyldihydrolipoyllysine (R02570, EC 2.3.1.61). Catalysed by 2-oxoglutarate dehydrogenase E2 component (dihydrolipoamide succinyltransferase): CBP33_09140.
6. Enzyme N6-(dihydrolipoyl)lysine <=> Enzyme N6-(lipoyl)lysine. Enzyme N6-(dihydrolipoyl)lysine + NAD+ <=> Enzyme N6-(lipoyl)lysine + NADH + H+ (R07618, EC 1.8.1.4). Catalysed by dihydrolipoyl dehydrogenase: CBP33_09145, CBP33_10085, CBP33_10280.
7. Succinyl-CoA <=> Succinate. ATP + Succinate + CoA <=> ADP + Orthophosphate + Succinyl-CoA (R00405, EC 6.2.1.5). Catalysed by succinyl-CoA synthetase alpha subunit: CBP33_18445; succinyl-CoA synthetase beta subunit: CBP33_18450. Alternatively: Succinyl-CoA + Acetate <=> Acetyl-CoA + Succinate (R10343, EC 2.8.3.18). Catalysed by succinyl-CoA:acetate CoA-transferase: CBP33_00320.
8. Succinate <=> Fumarate. Quinone + Succinate <=> Hydroquinone + Fumarate (R02164, EC 1.3.5.1). Catalysed by succinate dehydrogenase flavoprotein subunit: CBP33_06295; succinate dehydrogenase iron-sulfur subunit: sdhB (CBP33_06290); succinate dehydrogenase cytochrome b subunit: CBP33_06305; succinate dehydrogenase membrane anchor subunit: CBP33_06300.
9. Fumarate <=> (S)-Malate. (S)-Malate <=> Fumarate + H2O (R01082, EC 4.2.1.2). Catalysed by fumarate hydratase, class I: CBP33_07505; fumarate hydratase, class II: CBP33_07510.
10. (S)-Malate <=> Oxaloacetate. (S)-Malate + NAD+ <=> Oxaloacetate + NADH + H+ (R00342, EC 1.1.1.37). Catalysed by malate dehydrogenase: CBP33_06315.

[Pyruvate oxidation, pyruvate => acetyl-CoA (module M00307, complete in this genome)]
1. Pyruvate + Thiamin diphosphate => 2-(alpha-Hydroxyethyl)thiamine diphosphate. Pyruvate + Thiamin diphosphate <=> 2-(alpha-Hydroxyethyl)thiamine diphosphate + CO2 (R00014, EC 1.2.4.1). Catalysed by pyruvate dehydrogenase E1 component: CBP33_10095.
2. 2-(alpha-Hydroxyethyl)thiamine diphosphate + Enzyme N6-(lipoyl)lysine <=> [Dihydrolipoyllysine-residue acetyltransferase] S-acetyldihydrolipoyllysine + Thiamin diphosphate (R03270, EC 1.2.4.1). Catalysed by pyruvate dehydrogenase E1 component: CBP33_10095.
3. [Dihydrolipoyllysine-residue acetyltransferase] S-acetyldihydrolipoyllysine <=> Acetyl-CoA + Enzyme N6-(dihydrolipoyl)lysine. Acetyl-CoA + Enzyme N6-(dihydrolipoyl)lysine <=> CoA + [Dihydrolipoyllysine-residue acetyltransferase] S-acetyldihydrolipoyllysine (R02569, EC 2.3.1.12). Catalysed by pyruvate dehydrogenase E2 component (dihydrolipoyllysine-residue acetyltransferase): CBP33_10090.
Alternative to steps 1-3: Pyruvate => Acetyl-CoA. Pyruvate + CoA + NAD+ <=> Acetyl-CoA + CO2 + NADH + H+ (R00209, EC 1.2.1.104). Catalysed by pyruvate dehydrogenase E1 component: CBP33_10095; dihydrolipoyl dehydrogenase: CBP33_09145, CBP33_10085, CBP33_10280; pyruvate dehydrogenase E2 component (dihydrolipoyllysine-residue acetyltransferase): CBP33_10090.
4. Enzyme N6-(dihydrolipoyl)lysine <=> Enzyme N6-(lipoyl)lysine. Reaction R07618 (CBP33_09145, CBP33_10085, CBP33_10280), as in step 6 of module M00009.

[Further reactions]
Oxaloacetate => Phosphoenolpyruvate. GTP + Oxaloacetate <=> GDP + Phosphoenolpyruvate + CO2 (R00431, EC 4.1.1.32). Catalysed by phosphoenolpyruvate carboxykinase (GTP): CBP33_00470.
Oxaloacetate => Phosphoenolpyruvate. ITP + Oxaloacetate <=> IDP + Phosphoenolpyruvate + CO2 (R00726, EC 4.1.1.32). Catalysed by phosphoenolpyruvate carboxykinase (GTP): CBP33_00470.

[Modules complete in this genome]
Citrate cycle, first carbon oxidation, oxaloacetate => 2-oxoglutarate (M00010)
Citrate cycle, second carbon oxidation, 2-oxoglutarate => oxaloacetate (M00011)
Gluconeogenesis, oxaloacetate => fructose-6P (M00003)
Citrate cycle (TCA cycle, Krebs cycle) (M00009)
Pyruvate oxidation, pyruvate => acetyl-CoA (M00307)
Methylcitrate cycle (M00982)
